One subsystem of EMBL GEMs Mycobacterium acapulcensis CSURP1424, a genome-scale metabolic model of Mycobacterium acapulcensis CSURP1424: 74 reactions and 75 genes.
The model file names no subsystems; reactions are grouped by the subsystem or pathway that their identifiers have in BiGG, VMH, KEGG or MetaCyc, so a group may be only a fragment of its pathway.

1. 2hh24dd hydratase
   H2O + 2-Hydroxyhepta-2-4-dienedioate → 2,4-Dihydroxyhept-2-enedioate  (cytosol)
   Genes: WP_064428194.1

2. 2,4-dihydroxyhept-2-ene-1,7-dioic acid aldolase, EC 4.1.2.52
   2,4-Dihydroxyhept-2-enedioate → Pyruvate + Succinic semialdehyde  (cytosol)
   Genes: WP_066810817.1

3. Methylisocitrate lyase, EC 4.1.3.30
   Methylisocitrate ⇌ Pyruvate + Succinate  (cytosol)
   Genes: WP_066810832.1

4. Propanoyl-CoA: succinate CoA-transferase, EC 2.8.3.1
   Propanoyl-CoA + Succinate → Propionate (n-C3:0) + Succinyl-CoA  (cytosol)
   Genes: WP_066811748.1

5. Acetate-CoA ligase (ADP-forming), EC 6.2.1.13
   ATP + CoA + Propionate (n-C3:0) → ADP + Phosphate + Propanoyl-CoA  (cytosol)
   Genes: WP_066811153.1

6. 2-methylcitrate synthase, EC 2.3.3.5
   H2O + Oxaloacetate + Propanoyl-CoA → 2-Methylcitrate + CoA + H+  (cytosol)

7. Methylmalonyl-CoA mutase, EC 5.4.99.2
   Succinyl-CoA → (R)-Methylmalonyl-CoA  (cytosol)
   Genes: WP_064397251.1 and WP_066808142.1

8. Methylmalonyl-CoA epimerase, EC 5.1.99.1
   (R)-Methylmalonyl-CoA ⇌ (S)-Methylmalonyl-CoA  (cytosol)
   Genes: WP_064397344.1 or WP_083997633.1

9. 3-hydroxycinnamate hydroxylase, EC 1.14.13.127
   3-hydroxycinnamic acid + H+ + NADH + O2 → 2,3-dihydroxicinnamic acid + H2O + NAD+  (cytosol)
   Genes: WP_064417375.1

10. 2,3-dihydroxycinnamate 1,2-dioxygenase, EC 1.13.11.16
   2,3-dihydroxicinnamic acid + O2 → H+ + 2-hydroxy-6-ketononatrienedioate  (cytosol)
   Genes: WP_082693920.1

11. 2-hydroxy-6-ketononotrienedioate hydrolase, EC 3.7.1.14
   H2O + 2-hydroxy-6-ketononatrienedioate → Fumarate + H+ + 2-Oxopent-4-enoate  (cytosol)
   Genes: WP_066810186.1

12. 2-oxopent-4-enoate hydratase, EC 4.2.1.80
   H2O + 2-Oxopent-4-enoate → 4-Hydroxy-2-oxopentanoate  (cytosol)
   Genes: WP_064428194.1

13. 4-hydroxy-2-oxopentanoate aldolase, EC 4.1.3.39
   4-Hydroxy-2-oxopentanoate → Acetaldehyde + Pyruvate  (cytosol)
   Genes: WP_064399211.1

14. Aldehyde dehydrogenase (acetaldehyde, NAD), EC 1.2.1.5
   Acetaldehyde + H2O + NAD+ → Acetate + 2 H+ + NADH  (cytosol)
   Genes: WP_064418014.1 or WP_064427638.1 or WP_066810694.1 or WP_066810746.1

15. Aldehyde dehydrogenase (acetaldehyde, NADP), EC 1.2.1.5
   Acetaldehyde + H2O + NADP+ → Acetate + 2 H+ + NADPH  (cytosol)
   Genes: WP_066810746.1

16. 3-(3-hydroxy-phenyl)propionate hydroxylase, EC 1.14.13.127
   3-(3-hydroxy-phenyl)propionate + H+ + NADH + O2 → 3-(2,3-Dihydroxyphenyl)propanoate + H2O + NAD+  (cytosol)
   Genes: WP_064417375.1

17. 2,3-dihydroxypheylpropionate 1,2-dioxygenase, EC 1.13.11.16
   3-(2,3-Dihydroxyphenyl)propanoate + O2 → H+ + 2-Hydroxy-6-oxonona-2,4-diene-1,9-dioate  (cytosol)
   Genes: WP_082693920.1

18. 2-hydroxy-6-ketonona-2,4-dienedioic acid hydrolase, EC 3.7.1.14
   H2O + 2-Hydroxy-6-oxonona-2,4-diene-1,9-dioate → H+ + 2-Oxopent-4-enoate + Succinate  (cytosol)
   Genes: WP_066810186.1

19. 5-dehydro-D-gluconate reductase, EC 1.1.1.69
   5-Dehydro-D-gluconate + H+ + NADPH ⇌ D-Gluconate + NADP+  (cytosol)
   Genes: WP_064395401.1 or WP_064399529.1

20. Gluconokinase, EC 2.7.1.12
   ATP + D-Gluconate → 6-Phospho-D-gluconate + ADP + H+  (cytosol)
   Genes: WP_064393892.1

21. N-acetylglucosamine-6-phosphate deacetylase, EC 3.5.1.25
   N-Acetyl-D-glucosamine 6-phosphate + H2O → Acetate + D-Glucosamine 6-phosphate  (cytosol)
   Genes: WP_066810491.1

22. Alcohol dehydrogenase (methanol), EC 1.1.1.244
   Methanol + NAD+ ⇌ Formaldehyde + H+ + NADH  (cytosol)

23. Alcohol dehydrogenase (glycerol), EC 1.1.1.72
   D-Glyceraldehyde + H+ + NADH ⇌ Glycerol + NAD+  (cytosol)
   Genes: WP_064399231.1 or WP_066808869.1 or WP_066810827.1

24. Glycerol kinase, EC 2.7.1.30
   ATP + Glycerol → ADP + Glycerol 3-phosphate + H+  (cytosol)
   Genes: WP_082693792.1

25. Aldehyde dehydrogenase (phenylacetaldehyde, NAD), EC 1.2.1.5
   H2O + NAD+ + Phenylacetaldehyde ⇌ 2 H+ + NADH + Phenylacetic acid  (cytosol)
   Genes: WP_064416943.1

26. Aldehyde dehydrogenase (propanal, NADP)
   H2O + NADP+ + Propanal → 2 H+ + NADPH + Propionate (n-C3:0)  (cytosol)
   Genes: WP_066810746.1

27. Aldehyde dehydrogenase (butanal, NAD)
   Butanal + H2O + NAD+ → Butyrate (n-C4:0) + 2 H+ + NADH  (cytosol)
   Genes: WP_064418014.1 or WP_066810694.1

28. Allantoate amidohydrolase, EC 3.5.3.9
   Allantoate + 2 H+ + 2 H2O → CO2 + 2 Ammonium + (-)-Ureidoglycolate  (cytosol)

29. Arginine deiminase, EC 3.5.3.6
   L-Arginine + H2O → L-Citrulline + Ammonium  (cytosol)
   Genes: WP_099048047.1

30. 3,5-cyclic-nucleotide phosphodiesterase
   H2O + Cyclic diguanosine monophosphate → H+ + 5-Phosphoguanylyl(3->5)guanosine  (cytosol)
   Genes: WP_064395177.1 or WP_064399602.1 or WP_064400080.1 or WP_066810634.1 or WP_099047996.1

31. Fructose-1-phosphate kinase, EC 2.7.1.56
   ATP + D-Fructose 1-phosphate → ADP + D-Fructose 1,6-bisphosphate + H+  (cytosol)
   Genes: WP_064418767.1

32. Glucarate dehydratase, EC 4.2.1.40
   D-Glucarate → 5-Dehydro-4-deoxy-D-glucarate + H2O  (cytosol)

33. 5-dehydro-4-deoxyglucarate aldolase, EC 4.1.2.20
   5-Dehydro-4-deoxy-D-glucarate → 2-Hydroxy-3-oxopropanoate + Pyruvate  (cytosol)
   Genes: WP_066810817.1

34. Tartronate semialdehyde reductase, EC 1.1.1.60
   2-Hydroxy-3-oxopropanoate + H+ + NADH ⇌ (R)-Glycerate + NAD+  (cytosol)
   Genes: WP_064397067.1 or WP_082693641.1

35. Glucuronate isomerase (D-glucuronate), EC 5.3.1.12
   D-Glucuronate ⇌ D-Fructuronate  (cytosol)

36. Mannonate oxidoreductase, EC 1.1.1.57
   D-Mannonate + NAD+ ⇌ D-Fructuronate + H+ + NADH  (cytosol)
   Genes: WP_066807823.1

37. Hexokinase (D-fructose:ATP), EC 2.7.1.4
   ATP + D-Fructose → ADP + D-Fructose 6-phosphate + H+  (cytosol)
   Genes: WP_066807821.1

38. Mannose-6-phosphate isomerase, EC 5.3.1.8
   D-Mannose 6-phosphate ⇌ D-Fructose 6-phosphate  (cytosol)
   Genes: WP_066810376.1

39. Hydroxypyruvate reductase (NADH), EC 1.1.1.81
   H+ + Hydroxypyruvate + NADH → (R)-Glycerate + NAD+  (cytosol)
   Genes: WP_064417517.1

40. Ketoinositol reductase
   Myo-Inositol + NADP+ ⇌ H+ + NADPH + 2-Inosose  (cytosol)
   Genes: WP_064426458.1

41. B-galactosidase, EC 3.2.1.23
   H2O + Lactose → D-Galactose + D-Glucose  (cytosol)
   Genes: WP_066811212.1

42. Galactokinase, EC 2.7.1.6
   ATP + D-Galactose ⇌ ADP + Alpha-D-Galactose 1-phosphate + H+  (cytosol)

43. Lactaldehyde dehydrogenase, EC 1.2.1.22
   H2O + L-Lactaldehyde + NAD+ → 2 H+ + L-Lactate + NADH  (cytosol)
   Genes: WP_064418014.1 or WP_066809993.1 or WP_066810694.1 or WP_066810746.1 or WP_066810827.1

44. Lacaldehyde reductase (S-propane-1,2-diol forming), EC 1.1.1.77
   H+ + L-Lactaldehyde + NADH ⇌ (S)-Propane-1,2-diol + NAD+  (cytosol)

45. Malate decarboxylating oxidoreductase (decarboxylating), EC 1.1.1.83
   D-Malate + NAD+ → CO2 + NADH + Pyruvate  (cytosol)
   Genes: WP_064427222.1

46. D-mannonate hydrolyase, EC 4.2.1.8
   D-Mannonate → 2-Dehydro-3-deoxy-D-gluconate + H2O  (cytosol)

47. Phosphoglycolate phosphatase, EC 3.1.3.18
   2-Phosphoglycolate + H2O → Glycolate + Phosphate  (cytosol)
   Genes: WP_064427734.1 or WP_066810714.1 or WP_099048015.1

48. Glycolate oxidase
   Glycolate + Ubiquinone-8 → Glyoxylate + Ubiquinol-8  (cytosol)
   Genes: WP_082693809.1

49. Glycolate oxidase
   Glycolate + Menaquinone 8 → Glyoxylate + Menaquinol 8  (cytosol)
   Genes: WP_082693809.1

50. Glycolate oxidase
   2-Demethylmenaquinone 8 + Glycolate → 2-Demethylmenaquinol 8 + Glyoxylate  (cytosol)
   Genes: WP_082693809.1

51. Phosphomannomutase, EC 5.4.2.8
   D-Mannose 1-phosphate ⇌ D-Mannose 6-phosphate  (cytosol)
   Genes: WP_066810378.1 or WP_066810440.1 or WP_066810514.1

52. Mannose 6-phosphate phosphatase
   H2O + D-Mannose 6-phosphate → D-Mannose + Phosphate  (cytosol)
   Genes: WP_064419417.1

53. Hexokinase (D-mannose:ATP), EC 2.7.1.7
   ATP + D-Mannose → ADP + H+ + D-Mannose 6-phosphate  (cytosol)

54. Phosphopentomutase 2 (deoxyribose), EC 5.4.2.7
   2-Deoxy-D-ribose 1-phosphate ⇌ 2-Deoxy-D-ribose 5-phosphate  (cytosol)

55. Deoxyribose-phosphate aldolase, EC 4.1.2.4
   2-Deoxy-D-ribose 5-phosphate → Acetaldehyde + Glyceraldehyde 3-phosphate  (cytosol)
   Genes: WP_064399709.1

56. Ribokinase, EC 2.7.1.15
   ATP + D-Ribose → ADP + H+ + Alpha-D-Ribose 5-phosphate  (cytosol)

57. Taurine dioxygenase, EC 1.14.11.17
   2-Oxoglutarate + O2 + Taurine → Aminoacetaldehyde + CO2 + H+ + Sulfite + Succinate  (cytosol)
   Genes: WP_066808227.1 or WP_066809834.1

58. UDPglucose 4-epimerase, EC 5.1.3.2
   UDPglucose ⇌ UDPgalactose  (cytosol)
   Genes: WP_064399688.1 or WP_064420161.1 or WP_064425059.1 or WP_064425123.1 or WP_064428001.1 or WP_064428224.1 or WP_066808172.1 or WP_066810222.1 or WP_066810726.1

59. 3-methyl-2-oxopentanoate dehydrogenase (ferredoxin)
   (S)-3-Methyl-2-oxopentanoate + CoA + Ferredoxin (oxidized form 4:2) ⇌ CO2 + H+ + 2-Methylbutanoyl-CoA + Ferredoxin (reduced form 4:2)  (cytosol)

60. Xylose isomerase, EC 5.3.1.5
   D-Xylose ⇌ D-Xylulose  (cytosol)

61. Xylulokinase, EC 2.7.1.17
   ATP + D-Xylulose → ADP + H+ + D-Xylulose 5-phosphate  (cytosol)
   Genes: WP_064427870.1

62. Amylomaltase (maltotriose), EC 2.4.1.25
   Maltose + Maltotriose → D-Glucose + Maltotetraose  (cytosol)
   Genes: WP_066808835.1

63. Amylomaltase (maltotetraose), EC 2.4.1.25
   Maltose + Maltotetraose → D-Glucose + Maltopentaose  (cytosol)
   Genes: WP_066808835.1

64. Amylomaltase (maltopentaose), EC 2.4.1.25
   Maltose + Maltopentaose → D-Glucose + Maltohexaose  (cytosol)
   Genes: WP_066808835.1

65. Amylomaltase (maltohexaose), EC 2.4.1.25
   Maltose + Maltohexaose → D-Glucose + Maltoheptaose  (cytosol)
   Genes: WP_066808835.1

66. Maltodextrin phosphorylase (maltopentaose), EC 2.4.1.1
   Maltopentaose + Phosphate ⇌ D-Glucose 1-phosphate + Maltotetraose  (cytosol)

67. Phosphoglucomutase, EC 5.4.2.5
   D-Glucose 1-phosphate ⇌ D-Glucose 6-phosphate  (cytosol)
   Genes: WP_064427734.1 or WP_066809561.1

68. Alpha,alpha-trehalose-phosphate synthase (UDP-forming), EC 2.4.1.15
   D-Glucose 6-phosphate + UDPglucose → H+ + Alpha,alpha'-Trehalose 6-phosphate + UDP  (cytosol)
   Genes: WP_064428220.1

69. Trehalose-phosphatase, EC 3.1.3.12
   H2O + Alpha,alpha'-Trehalose 6-phosphate → Phosphate + Trehalose  (cytosol)
   Genes: WP_066810189.1 or (WP_064418969.1 and WP_066810189.1)

70. Maltose trehalose isomerase, EC 5.4.99.16
   Trehalose ⇌ Maltose  (cytosol)
   Genes: WP_064395957.1 or WP_066810871.1

71. Maltodextrin glucosidase (maltotetraose)
   H2O + Maltotetraose → D-Glucose + Maltotriose  (cytosol)
   Genes: WP_064425483.1

72. Maltodextrin glucosidase (maltotriose), EC 3.2.1.20
   H2O + Maltotriose → D-Glucose + Maltose  (cytosol)
   Genes: WP_064425483.1

73. Formyl-CoA Transferase, EC 2.8.3.16
   Formyl-CoA + Oxalate ⇌ Formate + Oxalyl-CoA  (cytosol)
   Genes: WP_064427309.1 or WP_066808168.1

74. Oxalyl-CoA decarboxylase, EC 4.1.1.8
   H+ + Oxalyl-CoA → CO2 + Formyl-CoA  (cytosol)
   Genes: WP_066807798.1

Genes: WP_064428194.1, WP_064417375.1, WP_064395401.1, WP_064399529.1, WP_066811153.1, WP_066810491.1, WP_064399231.1, WP_066808869.1, WP_066810827.1, WP_064416943.1, WP_064418014.1, WP_064427638.1, WP_066810694.1, WP_066810746.1, WP_066808835.1, WP_099048047.1, WP_064395177.1, WP_064399602.1, WP_064400080.1, WP_066810634.1, WP_099047996.1, WP_082693920.1, WP_066810817.1, WP_064399709.1, WP_064427309.1, WP_066808168.1, WP_064418767.1, WP_082693809.1, WP_082693792.1, WP_064393892.1, WP_066807821.1, WP_066810186.1, WP_064399211.1, WP_064417517.1, WP_064426458.1, WP_066811212.1, WP_066809993.1, WP_064427222.1, WP_066810376.1, WP_066807823.1, WP_066810832.1, WP_064425483.1, WP_064397344.1, WP_083997633.1, WP_064397251.1, WP_066808142.1, WP_064419417.1, WP_064395957.1, WP_066810871.1, WP_066807798.1, WP_064427734.1, WP_066810714.1, WP_099048015.1, WP_066809561.1, WP_066810378.1, WP_066810440.1, WP_066810514.1, WP_066811748.1, WP_066808227.1, WP_066809834.1, WP_066810189.1, WP_064418969.1, WP_064428220.1, WP_064397067.1, WP_082693641.1, WP_064399688.1, WP_064420161.1, WP_064425059.1, WP_064425123.1, WP_064428001.1, WP_064428224.1, WP_066808172.1, WP_066810222.1, WP_066810726.1, WP_064427870.1

Subsystem: Alternate Carbon Metabolism